Organism: Pontibrevibacter nitratireducens ALG8, genome GCF_011290545.1 (Alphaproteobacteria); 5 of 9 orthologous groups of one pathway present.

- FolE, GTP cyclohydrolase I (COG0302; EC 3.5.4.16): G8E03_RS08125 (WP_166190520.1, 209 aa)
- FolB, Dihydroneopterin aldolase (COG1539; EC 4.1.2.25): G8E03_RS09470 (WP_166191013.1, 270 aa)
- FolK, 7,8-dihydro-6-hydroxymethylpterin-pyrophosphokinase (COG0801; EC 2.7.6.3): G8E03_RS13700 (WP_166194277.1, 183 aa)
- FolP, Dihydropteroate synthase (COG0294; EC 2.5.1.15): G8E03_RS09490 (WP_166191021.1, 351 aa)
- FolC, Folylpolyglutamate synthase/Dihydrofolate synthase (COG0285; EC 6.3.2.12;EC 6.3.2.17): G8E03_RS05325 (WP_166189466.1, 421 aa)
Not found in this genome: FolE2 (COG1469), NIF3 (COG0327), PhoA (COG1785), FolA (COG0262)

Pathway or system: Folate biosynthesis.
